# Vesicle trafficking > multi-pathway trafficking regulation > clathrin coated vesicle (CCV) machinery > AP-2 cargo adaptor complex > large subunit beta (AP1/2B)

Organism: Beta vulgaris subsp. vulgaris
Source: MapMan bin assignment (MapMan store resource 534)

Genes assigned to this bin (1):
- bv5_100280_dsaz

Identifier: 22.5.1.3.2
Parent bin: Vesicle trafficking > multi-pathway trafficking regulation > clathrin coated vesicle (CCV) machinery > AP-2 cargo adaptor complex
